EMBL GEMs Nocardioides luteus BAFB: Fatty acid activation
Organism: Nocardioides luteus BAFB
3 reactions and 7 genes.
The model file names no subsystems; reactions are grouped by the subsystem or pathway that their identifiers have in BiGG, VMH, KEGG or MetaCyc, so a group may be only a fragment of its pathway.

1. Fatty acid  CoA ligase  hexadecanoate (FACOAL160), EC 6.2.1.3
   ATP + CoA + Hexadecanoate (n-C16:0) → AMP + Palmitoyl-CoA (n-C16:0CoA) + Diphosphate  (cytosol)
   Genes: WP_045549152.1 or WP_045550079.1 or WP_045551107.1 or WP_045551689.1 or WP_045551809.1 or WP_052693956.1

2. Fatty acid  CoA ligase  hexadecenoate (FACOAL161)
   ATP + CoA + Hexadecenoate (n-C16:1) → AMP + Hexadecenoyl-CoA (n-C16:1CoA) + Diphosphate  (cytosol)
   Genes: WP_045549152.1 or WP_045551689.1 or WP_045551809.1

3. Fatty acid  CoA ligase  octadecenoate (FACOAL181)
   ATP + CoA + Octadecenoate (n-C18:1) → AMP + Octadecenoyl-CoA (n-C18:1CoA) + Diphosphate  (cytosol)
   Genes: WP_045549152.1 or WP_045551689.1 or WP_045551809.1 or WP_071327147.1